Iron-sulfur cluster biosynthesis in Parvibium lacunae

Class: Cofactor biosynthesis. Proteins placed by automatic annotation (unreviewed entries).

Member: cysteine desulfurase (EC 2.8.1.7). Genes: iscS (DU000_02510, A0A368L7L7)
  (sulfur carrier)-H + L-cysteine = (sulfur carrier)-SH + L-alanine [RHEA:43892]
